Methylglyoxal degradation in Sphingomonas pokkalii

Class: Secondary metabolite metabolism. Proteins placed by automatic annotation (unreviewed entries).

Sub-pathway: (R)-lactate from methylglyoxal
Step 2 of 2: hydroxyacylglutathione hydrolase (EC 3.1.2.6). Genes: gloB (DD559_10190, A0A2U0SE33)
  an S-(2-hydroxyacyl)glutathione + H2O = a 2-hydroxy carboxylate + glutathione + H(+) [RHEA:21864]
